EMBL GEMs Halomonas jeotgali Hwa: Pentose phosphate pathway
Organism: Halomonas jeotgali Hwa
11 reactions and 9 genes.
The model file names no subsystems; reactions are grouped by the subsystem or pathway that their identifiers have in BiGG, VMH, KEGG or MetaCyc, so a group may be only a fragment of its pathway.

reaction | equation | compartment | EC | gene rule | PMID
Glucose 6-phosphate dehydrogenase | D-Glucose 6-phosphate + NADP+ ⇌ 6-phospho-D-glucono-1,5-lactone + H+ + NADPH | cytosol | 1.1.1.49 | WP_017430114.1 | -
6-phosphogluconolactonase | 6-phospho-D-glucono-1,5-lactone + H2O → 6-Phospho-D-gluconate + H+ | cytosol | 3.1.1.31 | WP_017430115.1 | -
6-phosphogluconate dehydratase | 6-Phospho-D-gluconate → 2-Dehydro-3-deoxy-D-gluconate 6-phosphate + H2O | cytosol | 4.2.1.12 | WP_017430117.1 | -
2-dehydro-3-deoxy-phosphogluconate aldolase | 2-Dehydro-3-deoxy-D-gluconate 6-phosphate → Glyceraldehyde 3-phosphate + Pyruvate | cytosol | 4.1.2.55 | WP_017430116.1 | -
Transaldolase | Glyceraldehyde 3-phosphate + Sedoheptulose 7-phosphate ⇌ D-Erythrose 4-phosphate + D-Fructose 6-phosphate | cytosol | 2.2.1.2 | WP_017430034.1 | -
Transketolase | D-Erythrose 4-phosphate + D-Xylulose 5-phosphate ⇌ D-Fructose 6-phosphate + Glyceraldehyde 3-phosphate | cytosol | 2.2.1.1 | WP_017431397.1 | -
Transketolase | Alpha-D-Ribose 5-phosphate + D-Xylulose 5-phosphate ⇌ Glyceraldehyde 3-phosphate + Sedoheptulose 7-phosphate | cytosol | 2.2.1.1 | WP_017431397.1 | -
Glucose 6 phosphate isomerase | D-Glucose 6-phosphate ⇌ Beta D glucose 6 phosphate | cytosol | 5.3.1.9 | WP_017430039.1 | -
Beta-D-Glucose-6-phosphate NADP+ 1-oxoreductase | NADP+ + Beta D glucose 6 phosphate → 6-phospho-D-glucono-1,5-lactone + H+ + NADPH | cytosol | 1.1.1.49 | WP_017430114.1 | -
Ribose-5-phosphate isomerase | Alpha-D-Ribose 5-phosphate ⇌ D-Ribulose 5-phosphate | cytosol | 5.3.1.6 | WP_017429098.1 | -
Ribulose 5-phosphate 3-epimerase | D-Ribulose 5-phosphate ⇌ D-Xylulose 5-phosphate | cytosol | 5.1.3.1 | WP_051038342.1 | -

Genes: WP_017430116.1, WP_017430117.1, WP_017430114.1, WP_017430039.1, WP_017430115.1, WP_051038342.1, WP_017429098.1, WP_017430034.1, WP_017431397.1